# Carbohydrate metabolism > nucleotide sugar biosynthesis > UDP-L-arabinose biosynthesis > UDP-L-arabinose mutase

Organism: Triticum aestivum
Source: MapMan bin assignment (PLAZA 5.0)

Genes assigned to this bin (13):
- LOC123044261 (UDP-arabinopyranose mutase 3)
- LOC123046997 (probable inactive UDP-arabinopyranose mutase 2)
- LOC123052142 (UDP-arabinopyranose mutase 3)
- LOC123062138 (UDP-arabinopyranose mutase 1)
- LOC123070862 (UDP-arabinopyranose mutase 1)
- LOC123079252 (UDP-arabinopyranose mutase 1)
- LOC123091799 (UDP-arabinopyranose mutase 1)
- LOC123097184 (UDP-arabinopyranose mutase 1)
- LOC123188000 (UDP-arabinopyranose mutase 3)
- LOC123190672 (probable inactive UDP-arabinopyranose mutase 2)
- LOC543331 (probable inactive UDP-arabinopyranose mutase 2)
- LOC543332 (UDP-arabinopyranose mutase 1)
- TraesCS1A03G0686700

Identifier: 3.13.7.3
Parent bin: Carbohydrate metabolism > nucleotide sugar biosynthesis > UDP-L-arabinose biosynthesis
